A KEGG organism pathway
Organism: Caldichromatium japonicum (Prokaryotes > Bacteria > other Gammaproteobacteria > Caldichromatium)
Projected from a reference pathway through KEGG orthologs, so not all of it need apply to this organism.

Interactions and regulation (reference wiring, genes placed by orthology):
GWK36_14005 [cheA] group (GWK36_14005 [cheA], GWK36_00145 [cheA], GWK36_02005 [cheA], GWK36_10185 [cheA]) activates cheY group (cheY, GWK36_00140 [cheY], GWK36_00155 [cheY], GWK36_01995 [cheY], GWK36_06350 [cheY], GWK36_10190 [cheY]), cheB group (cheB, GWK36_14000 [cheB], GWK36_02040 [cheB], GWK36_10160 [cheB], GWK36_01670 [cheBR], GWK36_03905 [cheBR]) and GWK36_08285 [cheV] by phosphorylation.
cheB group activates and inhibits GWK36_13170 [mcp] group (GWK36_13170 [mcp], GWK36_00115 [mcp], GWK36_00160 [mcp], GWK36_02015 [mcp], GWK36_02020 [mcp], GWK36_02045 [mcp], GWK36_03075 [mcp], GWK36_05800 [mcp], GWK36_07710 [mcp], GWK36_10145 [mcp], GWK36_10165 [mcp], GWK36_10315 [mcp]) and GWK36_03145 [aer]/GWK36_06090 [aer] by demethylation.
GWK36_03145 [aer]/GWK36_06090 [aer] activates the complex of GWK36_13985 [cheW] group (GWK36_13985 [cheW], GWK36_00120 [cheW], GWK36_02025 [cheW], GWK36_05325 [cheW], GWK36_10180 [cheW]) + GWK36_14005 [cheA] group.
GWK36_13170 [mcp] group activates the complex of GWK36_13985 [cheW] group + GWK36_14005 [cheA] group.
cheY group acts indirectly on the complex of fliN + fliM + fliG.
cheY group dissociates from GWK36_06345 [cheC].
GWK36_06345 [cheC] binds cheD/GWK36_02035 [cheD].
cheD/GWK36_02035 [cheD] activates GWK36_13170 [mcp] group and GWK36_03145 [aer]/GWK36_06090 [aer].
The complex of fliN + fliM + fliG acts indirectly on the complex of motA/pomA/GWK36_13995 [motA] + motD/motB/tssL.
GWK36_02030 [cheR] group (GWK36_02030 [cheR], GWK36_05375 [cheR], GWK36_08280 [cheR], GWK36_10175 [cheR], GWK36_01670 [cheBR], GWK36_03905 [cheBR]) activates and inhibits GWK36_13170 [mcp] group and GWK36_03145 [aer]/GWK36_06090 [aer] by methylation.
GWK36_14010 [cheZ] inhibits cheY group by dephosphorylation.
fliN inhibits cheY group by dephosphorylation.

Genes:
GWK36_13170: PAS domain S-box protein [K03406]
GWK36_00115: methyl-accepting chemotaxis protein [K03406]
GWK36_00160: hypothetical protein [K03406]
GWK36_02015: HAMP domain-containing protein [K03406]
GWK36_02020: methyl-accepting chemotaxis protein [K03406]
GWK36_02045: methyl-accepting chemotaxis protein [K03406]
GWK36_03075: hypothetical protein [K03406]
GWK36_05800: methyl-accepting chemotaxis protein [K03406]
GWK36_07710: chemotaxis protein [K03406]
GWK36_10145: methyl-accepting chemotaxis protein [K03406]
GWK36_10165: chemotaxis protein [K03406]
GWK36_10315: methyl-accepting chemotaxis protein [K03406]
GWK36_03145: PAS domain-containing protein [K03776]
GWK36_06090: methyl-accepting chemotaxis protein [K03776]
GWK36_14005: chemotaxis protein CheA [K03407; EC 2.7.13.3]
GWK36_00145: chemotaxis protein CheA [K03407; EC 2.7.13.3]
GWK36_02005: chemotaxis protein CheA [K03407; EC 2.7.13.3]
GWK36_10185: chemotaxis protein CheA [K03407; EC 2.7.13.3]
GWK36_13985: chemotaxis protein CheW [K03408]
GWK36_00120: purine-binding chemotaxis protein CheW [K03408]
GWK36_02025: purine-binding chemotaxis protein CheW [K03408]
GWK36_05325: purine-binding chemotaxis protein CheW [K03408]
GWK36_10180: chemotaxis protein CheW [K03408]
cheY (GWK36_14015): chemotaxis protein CheY [K03413]
GWK36_00140: response regulator [K03413]
GWK36_00155: response regulator [K03413]
GWK36_01995: response regulator [K03413]
GWK36_06350: response regulator [K03413]
GWK36_10190: response regulator [K03413]
GWK36_06345: chemotaxis protein CheC [K03410]
GWK36_14010: protein phosphatase CheZ [K03414]
GWK36_14000: chemotaxis response regulator protein-glutamate methylesterase [K03412; EC 3.1.1.61, 3.5.1.44]
cheB (GWK36_00125): chemotaxis-specific protein-glutamate methyltransferase CheB [K03412; EC 3.1.1.61, 3.5.1.44]
GWK36_02040: chemotaxis response regulator protein-glutamate methylesterase [K03412; EC 3.1.1.61, 3.5.1.44]
GWK36_10160: chemotaxis response regulator protein-glutamate methylesterase [K03412; EC 3.1.1.61, 3.5.1.44]
GWK36_01670: PAS domain-containing protein [K13924; EC 2.1.1.80, 3.1.1.61]
GWK36_03905: PAS domain-containing protein [K13924; EC 2.1.1.80, 3.1.1.61]
GWK36_08285: chemotaxis protein CheV [K03415]
GWK36_02035: chemotaxis protein CheD [K03411; EC 3.5.1.44]
cheD (GWK36_10170): chemoreceptor glutamine deamidase CheD [K03411; EC 3.5.1.44]
GWK36_02030: protein-glutamate O-methyltransferase CheR [K00575; EC 2.1.1.80]
GWK36_05375: tetratricopeptide repeat protein [K00575; EC 2.1.1.80]
GWK36_08280: protein-glutamate O-methyltransferase CheR [K00575; EC 2.1.1.80]
GWK36_10175: chemotaxis protein CheR [K00575; EC 2.1.1.80]
fliG (GWK36_14100): flagellar motor switch protein FliG [K02410]
fliM (GWK36_14070): flagellar motor switch protein FliM [K02416]
fliN (GWK36_14065): flagellar motor switch protein FliN [K02417]
GWK36_13995: flagellar motor protein [K02556]
motA (GWK36_14130): flagellar motor stator protein MotA [K02556]
pomA (GWK36_00875): flagellar motor protein PomA [K02556]
motD (GWK36_13990): flagellar motor protein MotD [K02557]
motB (GWK36_14135): flagellar motor protein MotB [K02557]
tssL (GWK36_00870): type VI secretion system protein TssL [K02557]

This pathway is Bacterial chemotaxis - Caldichromatium japonicum.
KEGG pathway cjap02030
Class: Cellular Processes > Cell motility
